L-valine biosynthesis in Blastococcus colisei

Class: Amino-acid biosynthesis. Proteins placed by automatic annotation (unreviewed entries).

Sub-pathway: L-valine from pyruvate
Step 1 of 4: acetolactate synthase (EC 2.2.1.6). Genes: FHU33_1166 (A0A543PCH6), FHU33_1167 (A0A543PCH8)
  2 pyruvate + H(+) = (2S)-2-acetolactate + CO2 [RHEA:25249]
Step 2 of 4: ketol-acid reductoisomerase (NADP(+)) (EC 1.1.1.86); ketol-acid reductoisomerase [NAD(P)(+)] (EC 1.1.1.383). Genes: ilvC (FHU33_1168, A0A543PCH7)
  (2R)-2,3-dihydroxy-3-methylbutanoate + NADP(+) = (2S)-2-acetolactate + NADPH + H(+) [RHEA:22068]
  (2R,3R)-2,3-dihydroxy-3-methylpentanoate + NADP(+) = (S)-2-ethyl-2-hydroxy-3-oxobutanoate + NADPH + H(+) [RHEA:13493]
Step 3 of 4: dihydroxy-acid dehydratase (EC 4.2.1.9). Genes: ilvD (FHU33_1163, A0A543PCH3)
  (2R,3R)-2,3-dihydroxy-3-methylpentanoate = (S)-3-methyl-2-oxopentanoate + H2O [RHEA:27694]
  (2R)-2,3-dihydroxy-3-methylbutanoate = 3-methyl-2-oxobutanoate + H2O [RHEA:24809]
Step 4 of 4: branched-chain-amino-acid transaminase (EC 2.6.1.42). Genes: FHU33_1288 (A0A543PCT9)
  L-isoleucine + 2-oxoglutarate = (S)-3-methyl-2-oxopentanoate + L-glutamate [RHEA:24801]
  L-leucine + 2-oxoglutarate = 4-methyl-2-oxopentanoate + L-glutamate [RHEA:18321]
  L-valine + 2-oxoglutarate = 3-methyl-2-oxobutanoate + L-glutamate [RHEA:24813]
